Lipid metabolism > fatty acid biosynthesis > citrate shuttle > ATP-dependent citrate lyase heterodimer > alpha chain
Medicago truncatula, MapMan bin assignment (PLAZA 5.0)

Identifier: 5.1.1.2.1
Parent bin: Lipid metabolism > fatty acid biosynthesis > citrate shuttle > ATP-dependent citrate lyase heterodimer

Genes assigned to this bin (2):
- Medtr2g062920
- Medtr5g033920
